Organism: Actinomycetospora cinnamomea. Proteins placed by automatic annotation (unreviewed entries).

Member: pyridoxal 5'-phosphate synthase (glutamine hydrolyzing) (EC 4.3.3.6). Genes: pdxS (C8D89_12554, A0A2U1EBQ6)
  aldehydo-D-ribose 5-phosphate + D-glyceraldehyde 3-phosphate + L-glutamine = pyridoxal 5'-phosphate + L-glutamate + phosphate + 3 H2O + H(+) [RHEA:31507]
Member: pyridoxal 5'-phosphate synthase (glutamine hydrolyzing) (EC 4.3.3.6); glutaminase (EC 3.5.1.2). Genes: pdxT (C8D89_12939, A0A2U1E9B9)
  aldehydo-D-ribose 5-phosphate + D-glyceraldehyde 3-phosphate + L-glutamine = pyridoxal 5'-phosphate + L-glutamate + phosphate + 3 H2O + H(+) [RHEA:31507]
  L-glutamine + H2O = L-glutamate + NH4(+) [RHEA:15889]

Pathway: pyridoxal 5'-phosphate biosynthesis (cofactor biosynthesis) in Actinomycetospora cinnamomea.
